EMBL GEMs Sulfitobacter marinus DSM 23422: TCA cycle
Organism: Sulfitobacter marinus DSM 23422
3 reactions and 4 genes.
The model file names no subsystems; reactions are grouped by the subsystem or pathway that their identifiers have in BiGG, VMH, KEGG or MetaCyc, so a group may be only a fragment of its pathway.

- ATP + Bicarbonate + Pyruvate -> ADP + H+ + Oxaloacetate + Phosphate in the cytosol. Pyruvate carboxylase (EC 6.4.1.1), encoded by WP_093915874.1 or WP_093916212.1.
- NAD+ + Dihydrolipoamide -> H+ + NADH + Lipoamide in the cytosol. Pyruvate dehydrogenase (dihydrolipoamide dehydrogenase) reversible (EC 1.8.1.4), encoded by WP_093916761.1 or WP_093917675.1.
- 2-Oxoglutarate + H+ + Lipoamide <-> CO2 + S Succinyldihydrolipoamide in the cytosol. Oxoglutarate dehydrogenase (lipoamide) (EC 1.2.4.2), no gene assigned.